NADH dehydrogenase in Serratia marcescens sub marcescens Db11

Genome GCF_000513215.1 (Gammaproteobacteria); 13 of 15 orthologous groups present.

- NuoB, NADH:ubiquinone oxidoreductase 20 kD subunit (chain B) or related Fe-S oxidoreductase (COG0377; EC 7.1.1.2): SMDB11_RS13335 (WP_004936039.1, 224 aa)
  a ubiquinone + NADH + 5 H(+)(in) = a ubiquinol + NAD(+) + 4 H(+)(out)
- NuoD, NADH:ubiquinone oxidoreductase 49 kD subunit (chain D) (COG0649; EC 7.1.1.2): SMDB11_RS13330 (WP_025303662.1, 598 aa)
  a ubiquinone + NADH + 5 H(+)(in) = a ubiquinol + NAD(+) + 4 H(+)(out)
- NuoA, NADH:ubiquinone oxidoreductase subunit 3 (chain A) (COG0838; EC 7.1.1.2): SMDB11_RS13340 (WP_025303663.1, 145 aa)
  a ubiquinone + NADH + 5 H(+)(in) = a ubiquinol + NAD(+) + 4 H(+)(out)
- NuoJ, NADH:ubiquinone oxidoreductase subunit 6 (chain J) (COG0839; EC 7.1.1.2): SMDB11_RS13300 (WP_019453717.1, 185 aa)
  a ubiquinone + NADH + 5 H(+)(in) = a ubiquinol + NAD(+) + 4 H(+)(out)
- NuoC, NADH:ubiquinone oxidoreductase 27 kD subunit (chain C) (COG0852; EC 7.1.1.2): SMDB11_RS13330 (WP_025303662.1, 598 aa)
  a ubiquinone + NADH + 5 H(+)(in) = a ubiquinol + NAD(+) + 4 H(+)(out)
- NuoH, NADH:ubiquinone oxidoreductase subunit 1 (chain H) (COG1005; EC 7.1.1.2): SMDB11_RS13310 (WP_025303661.1, 325 aa)
  a ubiquinone + NADH + 5 H(+)(in) = a ubiquinol + NAD(+) + 4 H(+)(out)
- NuoN, NADH:ubiquinone oxidoreductase subunit 2 (chain N) (COG1007; EC 7.1.1.2): SMDB11_RS13280 (WP_025303659.1, 485 aa)
  a ubiquinone + NADH + 5 H(+)(in) = a ubiquinol + NAD(+) + 4 H(+)(out)
- NuoM, NADH:ubiquinone oxidoreductase subunit 4 (chain M) (COG1008; EC 7.1.1.2): SMDB11_RS13285 (WP_025303660.1, 509 aa)
  a ubiquinone + NADH + 5 H(+)(in) = a ubiquinol + NAD(+) + 4 H(+)(out)
- NuoL, Membrane H+-translocase/NADH:ubiquinone oxidoreductase subunit 5 (chain L)/Multisubunit Na+/H+ antiporter, MnhA subunit (COG1009; EC 7.1.1.2): SMDB11_RS13290 (WP_019453716.1, 615 aa)
  a ubiquinone + NADH + 5 H(+)(in) = a ubiquinol + NAD(+) + 4 H(+)(out)
- NuoG, NADH dehydrogenase/NADH:ubiquinone oxidoreductase 75 kD subunit (chain G) (COG1034; EC 7.1.1.2): SMDB11_RS13315 (WP_004936025.1, 912 aa)
  a ubiquinone + NADH + 5 H(+)(in) = a ubiquinol + NAD(+) + 4 H(+)(out)
- NuoI, Formate hydrogenlyase subunit 6/NADH:ubiquinone oxidoreductase 23 kD subunit (chain I) (COG1143; EC 7.1.1.2): SMDB11_RS09185 (WP_025302986.1, 1177 aa), SMDB11_RS13305 (WP_025160170.1, 180 aa), SMDB11_RS15100 (WP_025303942.1, 86 aa)
  a ubiquinone + NADH + 5 H(+)(in) = a ubiquinol + NAD(+) + 4 H(+)(out)
- NuoF, NADH:ubiquinone oxidoreductase, NADH-binding 51 kD subunit (chain F) (COG1894; EC 7.1.1.2): SMDB11_RS13320 (WP_015378579.1, 448 aa)
  a ubiquinone + NADH + 5 H(+)(in) = a ubiquinol + NAD(+) + 4 H(+)(out)
- NuoE, NADH:ubiquinone oxidoreductase 24 kD subunit (chain E) (COG1905; EC 7.1.1.2): SMDB11_RS13325 (WP_004936034.1, 183 aa)
  a ubiquinone + NADH + 5 H(+)(in) = a ubiquinol + NAD(+) + 4 H(+)(out)
Not found in this genome: NuoK (COG0713), NDUFA12 (COG3761)
